A KEGG organism pathway
Organism: Pseudomonas azotoformans (Prokaryotes > Bacteria > other Gammaproteobacteria > Pseudomonas)
The steps and any description are KEGG's general ones. This genome's genes are matched to them by orthology.

## Reactions
  trans-Cinnamate => cis-3-(3-Carboxyethenyl)-3,5-cyclohexadiene-1,2-diol. trans-Cinnamate + Oxygen + NADH + H+ <=> cis-3-(3-Carboxyethenyl)-3,5-cyclohexadiene-1,2-diol + NAD+ (R06783, EC 1.14.12.19). Catalysed by 3-phenylpropionate/trans-cinnamate dioxygenase ferredoxin reductase component: AYR47_18700; 3-phenylpropionate/trans-cinnamate dioxygenase ferredoxin component: AYR47_18695.
  2-(1,2-Epoxy-1,2-dihydrophenyl)acetyl-CoA <=> 2-Oxepin-2(3H)-ylideneacetyl-CoA (R09837, EC 5.3.3.18). Catalysed by 2-(1,2-epoxy-1,2-dihydrophenyl)acetyl-CoA isomerase: AYR47_18000.
  3-Oxo-5,6-dehydrosuberyl-CoA => 5-Carboxy-2-pentenoyl-CoA. 3-Oxo-5,6-dehydrosuberyl-CoA + CoA <=> 5-Carboxy-2-pentenoyl-CoA + Acetyl-CoA (R09839, EC 2.3.1.223). Catalysed by 2-(1,2-epoxy-1,2-dihydrophenyl)acetyl-CoA isomerase: AYR47_18000.
  5-Carboxy-2-pentenoyl-CoA => (3S)-3-Hydroxyadipyl-CoA. 5-Carboxy-2-pentenoyl-CoA + H2O <=> (3S)-3-Hydroxyadipyl-CoA (R06942, EC 4.2.1.17). Catalysed by enoyl-CoA hydratase: AYR47_22505, AYR47_28225.
  (3S)-3-Hydroxyadipyl-CoA => 3-Oxoadipyl-CoA. (3S)-3-Hydroxyadipyl-CoA + NAD+ <=> 3-Oxoadipyl-CoA + NADH + H+ (R06941, EC 1.1.1.157). Catalysed by 3-hydroxybutyryl-CoA dehydrogenase: AYR47_28220.
  Phenylpropanoate => cis-3-(Carboxy-ethyl)-3,5-cyclo-hexadiene-1,2-diol. Phenylpropanoate + Oxygen + NADH + H+ <=> cis-3-(Carboxy-ethyl)-3,5-cyclo-hexadiene-1,2-diol + NAD+ (R06782, EC 1.14.12.19). Catalysed by 3-phenylpropionate/trans-cinnamate dioxygenase ferredoxin reductase component: AYR47_18700; 3-phenylpropionate/trans-cinnamate dioxygenase ferredoxin component: AYR47_18695.
  Phenylpyruvate <=> L-Phenylalanine. L-Phenylalanine + 2-Oxoglutarate <=> Phenylpyruvate + L-Glutamate (R00694, EC 2.6.1.1, 2.6.1.57, 2.6.1.9). Catalysed by aspartate aminotransferase: AYR47_17325, AYR47_21555; aspartate aminotransferase: AYR47_29000; histidinol-phosphate aminotransferase: AYR47_01530, AYR47_11795, AYR47_15380; aromatic-amino-acid transaminase: AYR47_27615.
  D-Phenylalanine => Phenylpyruvate. D-Phenylalanine + H2O + Quinone <=> Phenylpyruvate + Ammonia + Hydroquinone (R01374, EC 1.4.5.1). Catalysed by D-amino-acid dehydrogenase: AYR47_04815, AYR47_06000.
  Phenylpyruvate => 2-Hydroxyphenylacetate. Phenylpyruvate + Oxygen <=> 2-Hydroxyphenylacetate + CO2 (R01372, EC 1.13.11.27). Catalysed by 4-hydroxyphenylpyruvate dioxygenase: AYR47_22715.
  Phenylacetaldehyde <=> Phenylacetic acid. Phenylacetaldehyde + NAD+ + H2O <=> Phenylacetic acid + NADH + H+ (R02536, EC 1.2.1.39). Catalysed by phenylacetaldehyde dehydrogenase: AYR47_26875.
  2-Phenylacetamide => Phenylacetic acid. 2-Phenylacetamide + H2O <=> Phenylacetic acid + Ammonia (R02540, EC 3.5.1.4). Catalysed by amidase: AYR47_23735.
  L-Phenylalanine => N-Acetyl-L-phenylalanine. Acetyl-CoA + L-Phenylalanine <=> CoA + N-Acetyl-L-phenylalanine (R00693, EC 2.3.1.53). Catalysed by L-phenylalanine/L-methionine N-acetyltransferase: AYR47_22670.
  Phenethylamine <=> Phenylacetaldehyde. Phenethylamine + Oxygen + H2O <=> Phenylacetaldehyde + Ammonia + Hydrogen peroxide (R02613, EC 1.4.3.4). Catalysed by monoamine oxidase: AYR47_27090.
  L-Phenylalanine => L-Tyrosine. Tetrahydrobiopterin + L-Phenylalanine + Oxygen <=> Dihydrobiopterin + L-Tyrosine + H2O (R01795, EC 1.14.16.1). Catalysed by phenylalanine-4-hydroxylase: phhA (AYR47_28990).

Name of this pathway: Phenylalanine metabolism - Pseudomonas azotoformans
KEGG pathway pazo00360
Class: Metabolism > Amino acid metabolism
